One subsystem of 730.57 (emmamglass/PATHGENN), a genome-scale metabolic model of Pseudactinobacillus ducreyi: 12 reactions and 12 genes.
The model file names no subsystems; reactions are grouped by the subsystem or pathway that their identifiers have in BiGG, VMH, KEGG or MetaCyc, so a group may be only a fragment of its pathway.
Gene identifiers with a prefix, such as hgn:E6W36_08880, appear to be sequence matches in KEGG and can belong to other species.

- 2-Oxosuccinamate + H2O <-> NH3 + Oxaloacetate in the cytosol. 2-Oxosuccinamate amidohydrolase (EC 3.5.1.-, 3.5.1.3), encoded by hgn:E6W36_08880.
- 2-Oxoglutarate + L-Aspartate <-> L-Glutamate + Oxaloacetate in the cytosol. 2-oxoglutarate-glutamate aminotransferase (EC 2.6.1.1), encoded by hdu:HD_1419.
- ATP + NH3 + L-Glutamate -> ADP + Phosphate + L-Glutamine + H+ in the cytosol. Glutamate-Ammonia Ligase (EC 6.3.1.2), encoded by hdu:HD_0750.
- L-Glutamine + D-fructose-6-phosphate <-> L-Glutamate + D-Glucosamine phosphate in the cytosol. Glucosamine--Fructose-6-Phosphate Aminotransferase (Isomerizing) (EC 2.6.1.16), encoded by hdu:HD_1894.
- H2O + L-Glutamine -> NH3 + L-Glutamate in the cytosol. GLUN (EC 3.5.1.2, 3.5.1.38, 6.3.5.4), encoded by hdu:HD_0235 or hdu:HD_0233 or haxi:HAALTHF_04080n.
- 2-Oxoglutaramate + H2O <-> NH3 + 2-Oxoglutarate in the cytosol. 2-Oxoglutaramate amidohydrolase (EC 3.5.1.-, 3.5.1.111, 3.5.1.3), encoded by hgn:E6W36_08880.
- 2 H2O + NAD + 1-Pyrroline-5-carboxylate -> NADH + L-Glutamate + H+ in the cytosol. 1-Pyrroline-5-Carboxylate Dehydrogenase (EC 1.5.1.12), no gene assigned.
- ATP + NH3 + L-Aspartate -> L-Asparagine + PPi + AMP + 2 H+ in the cytosol. L-Aspartate:ammonia ligase (AMP-forming) (EC 6.3.1.1, 6.3.5.4), encoded by hdu:HD_1913.
- H2O + L-Asparagine -> NH3 + L-Aspartate in the cytosol. ASNN (EC 3.5.1.1, 3.5.1.38), encoded by hdu:HD_0372.
- ATP + L-Aspartate + Citrulline -> L-Argininosuccinate + PPi + AMP + 2 H+ in the cytosol. ARGSS (EC 6.3.4.5), encoded by hdu:HD_1204.
- L-Argininosuccinate <-> L-Arginine + Fumarate in the cytosol. 2-(Nomega-L-arginino)succinate arginine-lyase (fumarate-forming) (EC 4.3.2.1), encoded by hdu:HD_1033.
- L-Aspartate <-> NH3 + Fumarate in the cytosol. L-Aspartate ammonia-lyase (EC 3.5.1.38, 4.3.1.1), encoded by hdu:HD_0564.

Genes: hdu:HD_0750, hdu:HD_1894, hdu:HD_1913, hdu:HD_1204, hdu:HD_0564, hdu:HD_0235, hdu:HD_0233, haxi:HAALTHF_04080n, hgn:E6W36_08880, hdu:HD_1033, hdu:HD_1419, hdu:HD_0372

Subsystem: Alanine, aspartate and glutamate metabolism